Organism: Secale cereale
Source: MapMan bin assignment (PLAZA 5.0)

Genes assigned to this bin (9):
GWHGASIY003947, GWHGASIY028255, GWHGASIY025475, GWHGASIY019363, GWHGASIY006468, GWHGASIY019993, GWHGASIY025471, GWHGASIY025470, GWHGASIY019109

MapMan bin: Phytohormone action > gibberellin > modification and degradation > gibberellin modification enzyme (ELA)
Identifier: 11.6.3.1
Parent bin: Phytohormone action > gibberellin > modification and degradation
